Pyrimidine metabolism - Amphritea japonica
KEGG pathway ajp00240
Organism: Amphritea japonica (Prokaryotes > Bacteria > other Gammaproteobacteria > Amphritea)
The steps and any description are KEGG's general ones. This genome's genes are matched to them by orthology.
Class: Metabolism > Nucleotide metabolism

## Pyrimidine deoxyribonucleotide biosynthesis, UDP => dTTP (module M00938, complete in this genome)
(1) UDP => dUDP. dUDP + Thioredoxin disulfide + H2O <=> Thioredoxin + UDP (R02018, EC 1.17.4.1). Catalysed by ribonucleoside-diphosphate reductase alpha chain: nrdA (AMJAP_0966); ribonucleoside-diphosphate reductase beta chain: nrdB (AMJAP_0967).
(2) dUDP <=> dUTP. ATP + dUDP <=> ADP + dUTP (R02331, EC 2.7.4.6). Catalysed by nucleoside-diphosphate kinase: ndk (AMJAP_2799).
(3) dUTP => dUMP. dUTP + H2O <=> dUMP + Diphosphate (R02100, EC 3.6.1.23). Catalysed by dUTP diphosphatase: dut (AMJAP_0808).
(4) dUMP => dTMP. dUMP + 5,10-Methylenetetrahydrofolate <=> Dihydrofolate + dTMP (R02101, EC 2.1.1.45). Catalysed by thymidylate synthase: thyA (AMJAP_3218).
(5) dTMP => dTDP. ATP + dTMP <=> ADP + dTDP (R02094, EC 2.7.4.9). Catalysed by dTMP kinase: tmk (AMJAP_1618).
(6) dTDP <=> dTTP. ATP + dTDP <=> ADP + dTTP (R02093, EC 2.7.4.6). Catalysed by nucleoside-diphosphate kinase: ndk.

## Pyrimidine ribonucleotide biosynthesis, UMP => UDP/UTP,CDP/CTP (module M00052, complete in this genome)
(1) UMP <=> UDP. ATP + UMP <=> ADP + UDP (R00158, EC 2.7.4.22). Catalysed by uridylate kinase: pyrH (AMJAP_0475).
(2) UDP <=> UTP. ATP + UDP <=> ADP + UTP (R00156, EC 2.7.4.6). Catalysed by nucleoside-diphosphate kinase: ndk.
(3) UTP => CTP. ATP + UTP + Ammonia <=> ADP + Orthophosphate + CTP (R00571, EC 6.3.4.2). Catalysed by CTP synthase: pyrG (AMJAP_0490). Alternatively: ATP + UTP + L-Glutamine + H2O <=> ADP + Orthophosphate + CTP + L-Glutamate (R00573, EC 6.3.4.2). Catalysed by CTP synthase: pyrG.
(4) CTP <=> CDP. ATP + CDP <=> ADP + CTP (R00570, EC 2.7.4.6). Catalysed by nucleoside-diphosphate kinase: ndk.

## Deoxyribonucleotide biosynthesis, ADP/GDP/CDP/UDP => dATP/dGTP/dCTP/dUTP (module M00053, complete in this genome)
(1) ADP => dADP. dADP + Thioredoxin disulfide + H2O <=> Thioredoxin + ADP (R02017, EC 1.17.4.1). Catalysed by ribonucleoside-diphosphate reductase alpha chain: nrdA; ribonucleoside-diphosphate reductase beta chain: nrdB.
(2) dADP => dATP. ATP + dADP <=> ADP + dATP (R01137, EC 2.7.4.6). Catalysed by nucleoside-diphosphate kinase: ndk.
(3) New starting compound: GDP => dGDP. dGDP + Thioredoxin disulfide + H2O <=> GDP + Thioredoxin (R02019, EC 1.17.4.1). Catalysed by ribonucleoside-diphosphate reductase alpha chain: nrdA; ribonucleoside-diphosphate reductase beta chain: nrdB.
(4) dGDP => dGTP. ATP + dGDP <=> ADP + dGTP (R01857, EC 2.7.4.6). Catalysed by nucleoside-diphosphate kinase: ndk.
(5) New starting compound: CDP => dCDP. dCDP + Thioredoxin disulfide + H2O <=> Thioredoxin + CDP (R02024, EC 1.17.4.1). Catalysed by ribonucleoside-diphosphate reductase alpha chain: nrdA; ribonucleoside-diphosphate reductase beta chain: nrdB.
(6) dCDP <=> dCTP. ATP + dCDP <=> ADP + dCTP (R02326, EC 2.7.4.6). Catalysed by nucleoside-diphosphate kinase: ndk.
(7) New starting compound: UDP => dUDP. Reaction R02018 (nrdA, nrdB), as in step 1 of module M00938.
(8) dUDP <=> dUTP. Reaction R02331 (ndk), as in step 2 of module M00938.

## De novo pyrimidine biosynthesis, glutamine (+ PRPP) => UMP (module M00051, partly present)
(1) L-Glutamine => Carbamoyl phosphate. 2 ATP + L-Glutamine + HCO3- + H2O <=> 2 ADP + Orthophosphate + L-Glutamate + Carbamoyl phosphate (R00575, EC 6.3.5.5). Catalysed by carbamoyl-phosphate synthase large subunit: carB (AMJAP_3127); carbamoyl-phosphate synthase small subunit: carA (AMJAP_3128).
(2) Carbamoyl phosphate => N-Carbamoyl-L-aspartate. Carbamoyl phosphate + L-Aspartate <=> Orthophosphate + N-Carbamoyl-L-aspartate (R01397, EC 2.1.3.2). Catalysed by aspartate carbamoyltransferase catalytic subunit: pyrB (AMJAP_0247).
(3) N-Carbamoyl-L-aspartate <=> (S)-Dihydroorotate. (S)-Dihydroorotate + H2O <=> N-Carbamoyl-L-aspartate (R01993, EC 3.5.2.3). Catalysed by dihydroorotase: AMJAP_0246, AMJAP_0992, AMJAP_2418.
(4) (S)-Dihydroorotate <=> Orotate. (S)-Dihydroorotate + Quinone <=> Orotate + Hydroquinone (R01868, EC 1.3.5.2). Catalysed by dihydroorotate dehydrogenase: pyrD (AMJAP_1374).
(5) Orotate + 5-Phospho-alpha-D-ribose 1-diphosphate <=> Orotidine 5'-phosphate. Orotidine 5'-phosphate + Diphosphate <=> Orotate + 5-Phospho-alpha-D-ribose 1-diphosphate (R01870, EC 2.4.2.10). Catalysed by orotate phosphoribosyltransferase: pyrE (AMJAP_3300).
(6) Orotidine 5'-phosphate => UMP. Orotidine 5'-phosphate <=> UMP + CO2 (R00965, EC 4.1.1.23). Catalysed by orotidine-5'-phosphate decarboxylase: pyrF (AMJAP_0787).

## Further reactions
* 3-Oxopropanoate => 3-Hydroxypropanoate. 3-Hydroxypropanoate + NADP+ <=> 3-Oxopropanoate + NADPH + H+ (R09289, EC 1.1.1.-). Catalysed by 3-hydroxypropanoate dehydrogenase: rutE (AMJAP_2531).
* Uracil => UMP. UMP + Diphosphate <=> Uracil + 5-Phospho-alpha-D-ribose 1-diphosphate (R00966, EC 2.4.2.9). Catalysed by uracil phosphoribosyltransferase: upp (AMJAP_2737); pyrimidine operon attenuation protein / uracil phosphoribosyltransferase: pyrR (AMJAP_0248).
* UMP => Uridine. UMP + H2O <=> Uridine + Orthophosphate (R00963, EC 3.1.3.5). Catalysed by 5'-nucleotidase: AMJAP_1680; 5'/3'-nucleotidase: surE (AMJAP_0494).
* UMP => Uracil. UMP + H2O <=> Uracil + D-Ribose 5-phosphate (R12955, EC 3.2.2.10). Catalysed by pyrimidine/purine-5'-nucleotide nucleosidase: AMJAP_2253.
* Uridine <=> Uracil. Uridine + Orthophosphate <=> Uracil + alpha-D-Ribose 1-phosphate (R01876, EC 2.4.2.2). Catalysed by purine/pyrimidine-nucleoside phosphorylase: AMJAP_0282.
* dUMP => dUDP. ATP + dUMP <=> ADP + dUDP (R02098, EC 2.7.4.9). Catalysed by dTMP kinase: tmk.
* dUMP => Deoxyuridine. dUMP + H2O <=> Deoxyuridine + Orthophosphate (R02102, EC 3.1.3.5). Catalysed by 5'-nucleotidase: AMJAP_1680; 5'/3'-nucleotidase: surE.
* Deoxyuridine <=> Uracil. Deoxyuridine + Orthophosphate <=> Uracil + 2-Deoxy-D-ribose 1-phosphate (R02484, EC 2.4.2.4). Catalysed by thymidine phosphorylase: deoA (AMJAP_2643).
* dTMP => Thymidine. dTMP + H2O <=> Thymidine + Orthophosphate (R01569, EC 3.1.3.5). Catalysed by 5'-nucleotidase: AMJAP_1680; 5'/3'-nucleotidase: surE.
* dTMP => Thymine. dTMP + H2O <=> Thymine + 2-Deoxy-D-ribose 1-phosphate (R12956, EC 3.2.2.10). Catalysed by pyrimidine/purine-5'-nucleotide nucleosidase: AMJAP_2253.
* Thymidine <=> Thymine + 2-Deoxy-D-ribose 1-phosphate. Thymidine + Orthophosphate <=> Thymine + 2-Deoxy-D-ribose 1-phosphate (R01570, EC 2.4.2.2, 2.4.2.4). Catalysed by thymidine phosphorylase: deoA; purine/pyrimidine-nucleoside phosphorylase: AMJAP_0282.
* dTTP => dTMP. dTTP + H2O <=> dTMP + Diphosphate (R11323, EC 3.6.1.9, 3.6.1.-). Catalysed by nucleoside triphosphate diphosphatase: mazG (AMJAP_2773); nucleoside triphosphate pyrophosphatase: AMJAP_2703.
* UTP => UMP. UTP + H2O <=> UMP + Diphosphate (R00662, EC 3.6.1.9, 3.6.1.-). Catalysed by nucleoside triphosphate diphosphatase: mazG; nucleoside triphosphate pyrophosphatase: AMJAP_2703; UTP pyrophosphatase: AMJAP_1587.
* UTP => dUTP. UTP + Formate <=> dUTP + CO2 + H2O (R11635, EC 1.1.98.6). Catalysed by ribonucleoside-triphosphate reductase (formate): nrdD (AMJAP_2456).
* CTP => CMP. CTP + H2O <=> CMP + Diphosphate (R00515, EC 3.6.1.9, 3.6.1.-). Catalysed by nucleoside triphosphate diphosphatase: mazG; nucleoside triphosphate pyrophosphatase: AMJAP_2703.
* CMP => Cytosine. CMP + H2O <=> Cytosine + D-Ribose 5-phosphate (R00510, EC 3.2.2.10). Catalysed by pyrimidine/purine-5'-nucleotide nucleosidase: AMJAP_2253.
* Cytosine <=> Cytidine. Cytidine + Orthophosphate <=> Cytosine + alpha-D-Ribose 1-phosphate (R02296, EC 2.4.2.2). Catalysed by purine/pyrimidine-nucleoside phosphorylase: AMJAP_0282.
* CMP => Cytidine. CMP + H2O <=> Cytidine + Orthophosphate (R00511, EC 3.1.3.5). Catalysed by 5'-nucleotidase: AMJAP_1680; 5'/3'-nucleotidase: surE.
* CMP <=> CDP. ATP + CMP <=> ADP + CDP (R00512, EC 2.7.4.25). Catalysed by CMP/dCMP kinase: cmk (AMJAP_0782).
* dCMP => Deoxycytidine. dCMP + H2O <=> Deoxycytidine + Orthophosphate (R01664, EC 3.1.3.5). Catalysed by 5'-nucleotidase: AMJAP_1680; 5'/3'-nucleotidase: surE.
* dCMP <=> dCDP. ATP + dCMP <=> ADP + dCDP (R01665, EC 2.7.4.25). Catalysed by CMP/dCMP kinase: cmk.
* 2'-Deoxy-5-hydroxymethylcytidine-5'-diphosphate => 2'-Deoxy-5-hydroxymethylcytidine-5'-triphosphate. 2'-Deoxy-5-hydroxymethylcytidine-5'-diphosphate + ATP <=> 2'-Deoxy-5-hydroxymethylcytidine-5'-triphosphate + ADP (R00139, EC 2.7.4.6). Catalysed by nucleoside-diphosphate kinase: ndk.
* dCTP => dUTP. dCTP + H2O <=> dUTP + Ammonia (R02325, EC 3.5.4.13). Catalysed by dCTP deaminase: dcd (AMJAP_1158).
* CTP => dCTP. CTP + Formate <=> dCTP + CO2 + H2O (R11636, EC 1.1.98.6). Catalysed by ribonucleoside-triphosphate reductase (formate): nrdD.
* 3'-UMP => Uridine. 3'-UMP + H2O <=> Uridine + Orthophosphate (R01877, EC 3.1.3.6). Catalysed by 5'/3'-nucleotidase: surE.
* 3'-CMP => Cytidine. 3'-CMP + H2O <=> Cytidine + Orthophosphate (R02370, EC 3.1.3.6). Catalysed by 5'/3'-nucleotidase: surE.

## Compounds on the reference map, across all species
UDP; DNA; RNA; CMP; CTP; L-Glutamine; UTP; Urea; beta-Alanine; UMP; Uracil; CDP; 5-Phospho-alpha-D-ribose 1-diphosphate; Carbamoyl phosphate; Thymine; Thymidine; 3-Oxopropanoate; dCMP; Orotate; Uridine; (S)-Dihydroorotate; dTDP; dTMP; dUMP; Cytosine; Malonate; 5,6-Dihydrouracil; N-Carbamoyl-L-aspartate; dCTP; dTTP; dUTP; Cytidine; Deoxyuridine; 2-Deoxy-D-ribose 1-phosphate; dCDP; Barbiturate; Deoxycytidine; 3',5'-Cyclic CMP; 3-Hydroxypropanoate; Orotidine 5'-phosphate; Pseudouridine 5'-phosphate; (R)-3-Amino-2-methylpropanoate; dUDP; 3'-UMP; Carbamate; Pseudouridine; Methylmalonate; 2',3'-Cyclic CMP; 2',3'-Cyclic UMP; 5-Methylcytosine; 3-Ureidopropionate; 5-Hydroxymethyldeoxycytidylate; 5-Methylbarbiturate; 3'-CMP; P1,P4-Bis(5'-uridyl) tetraphosphate; 2'-Deoxy-5-hydroxymethylcytidine-5'-diphosphate; 2'-Deoxy-5-hydroxymethylcytidine-5'-triphosphate; 3-Oxo-3-ureidopropanoate; (Z)-3-Ureidoacrylate peracid; (Z)-3-Peroxyaminoacrylate; Aminoacrylate; Ureidoacrylate; 3-Oxo-3-ureidoisobutyrate; (R)-5,6-Dihydrothymine; (R)-3-Ureidoisobutyrate; 3',5'-Cyclic UMP

## Modules complete in this genome
* Pyrimidine ribonucleotide biosynthesis, UMP => UDP/UTP,CDP/CTP (M00052)
* Deoxyribonucleotide biosynthesis, ADP/GDP/CDP/UDP => dATP/dGTP/dCTP/dUTP (M00053)
* Pyrimidine deoxyribonucleotide biosynthesis, UDP => dTTP (M00938)

## Related pathways
* Pentose phosphate pathway; Arginine biosynthesis; Alanine, aspartate and glutamate metabolism; Valine, leucine and isoleucine degradation; beta-Alanine metabolism
